One subsystem of EMBL GEMs Tomitella biformata AHU 1821, a genome-scale metabolic model of Tomitella biformata AHU 1821: 3 reactions and 4 genes.
The model file names no subsystems; reactions are grouped by the subsystem or pathway that their identifiers have in BiGG, VMH, KEGG or MetaCyc, so a group may be only a fragment of its pathway.

- H2O + Trans-2-Methylbut-2-enoyl-CoA <=> (S)-3-Hydroxy-2-methylbutyryl-CoA in the cytosol. 2 Methylprop 2 enoyl CoA  2 Methylbut 2 enoyl CoA (EC 4.2.1.17), encoded by WP_038169314.1 or WP_084611636.1.
- NAD+ + (S)-3-Hydroxy-2-methylbutyryl-CoA <=> H+ + NADH + 2-Methyl-3-acetoacetyl-CoA in the cytosol. 3 hydroxyacyl CoA dehydrogenase  2 Methylacetoacetyl CoA (EC 1.1.1.35), no gene assigned.
- CoA + 2-Methyl-3-acetoacetyl-CoA => Acetyl-CoA + Propanoyl-CoA in the cytosol. 2-Methylacetyl-CoA thiolase (EC 2.3.1.9), encoded by WP_024794495.1 or WP_024796329.1.

Subsystem: Valine, leucine and isoleucine degradation